One subsystem of 16bestgem Scytosiphon promiscuus MALE, a genome-scale metabolic model of Scytosiphon promiscuus: 6 reactions and 26 genes.

1. UTP:alpha-D-glucose-1-phosphate uridylyltransferase
   UTP + α-D-glucopyranose 1-phosphate + H+ ⇌ UDP-α-D-glucose + diphosphate  (cytosol)
   Genes: (S_promiscuus_M_contig20_5825_1) or (S_promiscuus_M_contig31_9950_1) or (S_promiscuus_M_contig25_7391_1) or (S_promiscuus_M_contig23_6792_1) or (S_promiscuus_M_contig5_14784_1) or (S_promiscuus_M_contig7_17432_1) or (S_promiscuus_M_contig20_5825_1 and S_promiscuus_M_contig31_9950_1) or (S_promiscuus_M_contig2_5409_1)

2. UDPglucose 4-epimerase
   UDP-α-D-glucose ⇌ UDP-α-D-galactose  (cytosol)
   Genes: (S_promiscuus_M_contig49_14164_1) or (S_promiscuus_M_contig25_7390_1) or (S_promiscuus_M_contig25_7390_1 and S_promiscuus_M_contig49_14164_1) or (S_promiscuus_M_contig3_9143_1)

3. UTP-monosaccharide-1-phosphate uridylyltransferase
   H+ + α-D-galactose 1-phosphate + UTP ⇌ UDP-α-D-galactose + diphosphate  (cytosol)
   Genes: (S_promiscuus_M_contig5_14784_1) or (S_promiscuus_M_contig31_9950_1) or (S_promiscuus_M_contig25_7391_1) or (S_promiscuus_M_contig20_5825_1) or (S_promiscuus_M_contig20_5825_1 and S_promiscuus_M_contig31_9950_1) or (S_promiscuus_M_contig7_17432_1) or (S_promiscuus_M_contig2_5409_1)

4. alpha-galactosidase
   stachyose + H2O → raffinose + α-D-galactopyranose  (cytosol)
   Genes: (S_promiscuus_M_contig6_16364_1) or (S_promiscuus_M_contig14_3080_1) or (S_promiscuus_M_contig14_3080_1 and S_promiscuus_M_contig6_16364_1)

5. ATP:D-galactose 1-phosphotransferase
   α-D-galactopyranose + ATP ⇌ H+ + α-D-galactose 1-phosphate + ADP  (cytosol)
   Genes: (S_promiscuus_M_contig6_16066_1 and S_promiscuus_M_contig35_10807_1) or (S_promiscuus_M_contig9_19024_1) or (S_promiscuus_M_contig6_16066_1) or (S_promiscuus_M_contig8_18087_1) or (S_promiscuus_M_contig35_10807_1) or (S_promiscuus_M_contig24_6976_1) or (S_promiscuus_M_contig2_5409_1) or (S_promiscuus_M_contig7_17058_1 and S_promiscuus_M_contig26_7684_1 and S_promiscuus_M_contig7_17062_1 and S_promiscuus_M_contig26_7685_1 and S_promiscuus_M_contig7_17049_1 and S_promiscuus_M_contig7_17050_1 and S_promiscuus_M_contig7_17039_1 and S_promiscuus_M_contig24_6976_1) or (S_promiscuus_M_contig8_18090_1) or (S_promiscuus_M_contig14_2893_1) or (S_promiscuus_M_contig7_17058_1 and S_promiscuus_M_contig26_7684_1 and S_promiscuus_M_contig7_17062_1 and S_promiscuus_M_contig26_7685_1 and S_promiscuus_M_contig7_17049_1 and S_promiscuus_M_contig7_17050_1 and S_promiscuus_M_contig7_17039_1)

6. raffinose alpha-galactosidase
   raffinose + H2O → α-D-galactopyranose + sucrose  (cytosol)
   Genes: (S_promiscuus_M_contig14_3080_1) or (S_promiscuus_M_contig6_16364_1) or (S_promiscuus_M_contig14_3080_1 and S_promiscuus_M_contig6_16364_1)

Genes: S_promiscuus_M_contig6_16066_1, S_promiscuus_M_contig35_10807_1, S_promiscuus_M_contig9_19024_1, S_promiscuus_M_contig8_18087_1, S_promiscuus_M_contig24_6976_1, S_promiscuus_M_contig2_5409_1, S_promiscuus_M_contig7_17058_1, S_promiscuus_M_contig26_7684_1, S_promiscuus_M_contig7_17062_1, S_promiscuus_M_contig26_7685_1, S_promiscuus_M_contig7_17049_1, S_promiscuus_M_contig7_17050_1, S_promiscuus_M_contig7_17039_1, S_promiscuus_M_contig8_18090_1, S_promiscuus_M_contig14_2893_1, S_promiscuus_M_contig20_5825_1, S_promiscuus_M_contig31_9950_1, S_promiscuus_M_contig25_7391_1, S_promiscuus_M_contig23_6792_1, S_promiscuus_M_contig5_14784_1, S_promiscuus_M_contig7_17432_1, S_promiscuus_M_contig6_16364_1, S_promiscuus_M_contig14_3080_1, S_promiscuus_M_contig49_14164_1, S_promiscuus_M_contig25_7390_1, S_promiscuus_M_contig3_9143_1

Subsystem: stachyose degradation